Target: Fibin
Organism: Rattus norvegicus (translated from human by orthology)
Evidence: text mining, prediction, high-throughput screens or automatic expansion of pathway diagrams; not curated as such by hand
Identifier: Q5U2T4
Protein name: Fin bud initiation factor homolog

Text-mined or predicted regulation:
Transcription factors without a cited paper, each regulates transcription of Fibin: A0A8I5ZMQ8, A6IHU9, Egr1, Esr1 [PAZAR, DoRothEA confidence D]; Ep300, Fos, Jun [ENCODE-distal]